IMP biosynthesis via de novo pathway in Acinetobacter pseudolwoffii

Class: Purine metabolism. Proteins placed by automatic annotation (unreviewed entries).

Sub-pathway: IMP from 5-formamido-1-(5-phospho-D-ribosyl)imidazole-4-carboxamide
Step 1 of 1: IMP cyclohydrolase (EC 3.5.4.10); phosphoribosylaminoimidazolecarboxamide formyltransferase (EC 2.1.2.3). Genes: purH (F906_01438, N9M7Q7)
  IMP + H2O = 5-formamido-1-(5-phospho-D-ribosyl)imidazole-4-carboxamide [RHEA:18445]
  (6R)-10-formyltetrahydrofolate + 5-amino-1-(5-phospho-beta-D-ribosyl)imidazole-4-carboxamide = 5-formamido-1-(5-phospho-D-ribosyl)imidazole-4-carboxamide + (6S)-5,6,7,8-tetrahydrofolate [RHEA:22192]

Sub-pathway: N(1)-(5-phospho-D-ribosyl)glycinamide from 5-phospho-alpha-D-ribose 1-diphosphate
Step 1 of 2: amidophosphoribosyltransferase (EC 2.4.2.14). Genes: purF (F906_01598, N9M0H1)
  5-phospho-beta-D-ribosylamine + L-glutamate + diphosphate = 5-phospho-alpha-D-ribose 1-diphosphate + L-glutamine + H2O [RHEA:14905]
Step 2 of 2: phosphoribosylamine--glycine ligase (EC 6.3.4.13). Genes: purD (F906_01439, N9M000)
  5-phospho-beta-D-ribosylamine + glycine + ATP = N(1)-(5-phospho-beta-D-ribosyl)glycinamide + ADP + phosphate + H(+) [RHEA:17453]

Sub-pathway: N(2)-formyl-N(1)-(5-phospho-D-ribosyl)glycinamide from N(1)-(5-phospho-D-ribosyl)glycinamide (10-formyl THF route)
Step 1 of 1: phosphoribosylglycinamide formyltransferase 1 (EC 2.1.2.2). Genes: purN (F906_00729, N9MAZ9)
  N(1)-(5-phospho-beta-D-ribosyl)glycinamide + (6R)-10-formyltetrahydrofolate = N(2)-formyl-N(1)-(5-phospho-beta-D-ribosyl)glycinamide + (6S)-5,6,7,8-tetrahydrofolate + H(+) [RHEA:15053]

Sub-pathway: N(2)-formyl-N(1)-(5-phospho-D-ribosyl)glycinamide from N(1)-(5-phospho-D-ribosyl)glycinamide (formate route)
Step 1 of 1: phosphoribosylglycinamide formyltransferase 2 (EC 6.3.1.21). Genes: purT (F906_00896, N9MBG3)
  N(1)-(5-phospho-beta-D-ribosyl)glycinamide + formate + ATP = N(2)-formyl-N(1)-(5-phospho-beta-D-ribosyl)glycinamide + ADP + phosphate + H(+) [RHEA:24829]

Sub-pathway: 5-amino-1-(5-phospho-D-ribosyl)imidazole from N(2)-formyl-N(1)-(5-phospho-D-ribosyl)glycinamide
Step 1 of 2: phosphoribosylformylglycinamidine synthase (EC 6.3.5.3). Genes: purL (F906_00755, N9M382)
  N(2)-formyl-N(1)-(5-phospho-beta-D-ribosyl)glycinamide + L-glutamine + ATP + H2O = 2-formamido-N(1)-(5-O-phospho-beta-D-ribosyl)acetamidine + L-glutamate + ADP + phosphate + H(+) [RHEA:17129]
Step 2 of 2: phosphoribosylformylglycinamidine cyclo-ligase (EC 6.3.3.1). Genes: purM (F906_00730, N9M353)
  2-formamido-N(1)-(5-O-phospho-beta-D-ribosyl)acetamidine + ATP = 5-amino-1-(5-phospho-beta-D-ribosyl)imidazole + ADP + phosphate + H(+) [RHEA:23032]

Sub-pathway: 5-amino-1-(5-phospho-D-ribosyl)imidazole-4-carboxylate from 5-amino-1-(5-phospho-D-ribosyl)imidazole (N5-CAIR route)
Step 1 of 2: 5-(carboxyamino)imidazole ribonucleotide synthase (EC 6.3.4.18). Genes: purK (F906_02631, N9KML0)
  5-amino-1-(5-phospho-beta-D-ribosyl)imidazole + hydrogencarbonate + ATP = 5-carboxyamino-1-(5-phospho-D-ribosyl)imidazole + ADP + phosphate + 2 H(+) [RHEA:19317]
Step 2 of 2: 5-(carboxyamino)imidazole ribonucleotide mutase (EC 5.4.99.18). Genes: purE (F906_02632, N9KMY9)
  5-carboxyamino-1-(5-phospho-D-ribosyl)imidazole + H(+) = 5-amino-1-(5-phospho-D-ribosyl)imidazole-4-carboxylate [RHEA:13193]

Sub-pathway: 5-amino-1-(5-phospho-D-ribosyl)imidazole-4-carboxamide from 5-amino-1-(5-phospho-D-ribosyl)imidazole-4-carboxylate
Step 1 of 2: phosphoribosylaminoimidazolesuccinocarboxamide synthase (EC 6.3.2.6). Genes: purC (F906_02593, N9M4Y0)
  5-amino-1-(5-phospho-D-ribosyl)imidazole-4-carboxylate + L-aspartate + ATP = (2S)-2-[5-amino-1-(5-phospho-beta-D-ribosyl)imidazole-4-carboxamido]succinate + ADP + phosphate + 2 H(+) [RHEA:22628]
Step 2 of 2: adenylosuccinate lyase (EC 4.3.2.2). Genes: F906_01671 (N9KRF6)
  N(6)-(1,2-dicarboxyethyl)-AMP = fumarate + AMP [RHEA:16853]
  (2S)-2-[5-amino-1-(5-phospho-beta-D-ribosyl)imidazole-4-carboxamido]succinate = 5-amino-1-(5-phospho-beta-D-ribosyl)imidazole-4-carboxamide + fumarate [RHEA:23920]

Sub-pathway: formate from 10-formyl-5,6,7,8-tetrahydrofolate
Step 1 of 1: formyltetrahydrofolate deformylase (EC 3.5.1.10). Genes: purU (F906_02293, N9KN41)
  (6R)-10-formyltetrahydrofolate + H2O = (6S)-5,6,7,8-tetrahydrofolate + formate + H(+) [RHEA:19833]
